Protein homeostasis > ubiquitin-proteasome system > membrane-associated protein degradation > ER-associated protein degradation (ERAD) > delivery to proteasome
Musa acuminata, MapMan bin assignment (PLAZA 5.0)

Identifier: 19.2.4.2.4
Parent bin: Protein homeostasis > ubiquitin-proteasome system > membrane-associated protein degradation > ER-associated protein degradation (ERAD)
Child terms with annotated genes: Protein homeostasis > ubiquitin-proteasome system > membrane-associated protein degradation > ER-associated protein degradation (ERAD) > delivery to proteasome > ubiquitin shuttling factor (RAD23) (6); Protein homeostasis > ubiquitin-proteasome system > membrane-associated protein degradation > ER-associated protein degradation (ERAD) > delivery to proteasome > ubiquitin shuttling factor (DDI1) (1); Protein homeostasis > ubiquitin-proteasome system > membrane-associated protein degradation > ER-associated protein degradation (ERAD) > delivery to proteasome > ubiquitin shuttling factor (DSK2) (5)

Protein homeostasis > ubiquitin-proteasome system > membrane-associated protein degradation > ER-associated protein degradation (ERAD) > delivery to proteasome > ubiquitin shuttling factor (RAD23) (6):
Ma05_g05610, Ma07_g05230, Ma09_g15000, Ma03_g07330, Ma04_g27120, Ma01_g19050

Protein homeostasis > ubiquitin-proteasome system > membrane-associated protein degradation > ER-associated protein degradation (ERAD) > delivery to proteasome > ubiquitin shuttling factor (DDI1) (1):
Ma09_g22900

Protein homeostasis > ubiquitin-proteasome system > membrane-associated protein degradation > ER-associated protein degradation (ERAD) > delivery to proteasome > ubiquitin shuttling factor (DSK2) (5):
Ma01_g08450, Ma03_g00450, Ma04_g22550, Ma05_g10850, Ma07_g04170
